EMBL GEMs Hydrogenibacillus schlegelii MA 48: Exchange and demand reactions
Organism: Hydrogenibacillus schlegelii MA 48
136 reactions.

Boundary reactions, extracellular space, both ways: H2O; Meso-2,6-Diaminoheptanedioate; H+; L-Leucine; 3'-AMP; 3'-cmp; 3'-GMP; 3 Hydroxyphenylacetic acid; 3-Methylbutanoic acid; L-alanine-D-glutamate-meso-2,6-diaminoheptanedioate; 3'-UMP; 4-Hydroxybenzaldehyde; 4-Hydroxybenzoate; L-Alanine; Chloride; Dextrin; Acetaldehyde; Acetate; Choline; Phosphate; Riboflavin; Ammonium; D-Alanyl-D-alanine; L-Cysteine; D-Alanine; L-Glutamine; L-Threonine; L-Arginine; Cys-Gly; Maltose; Fe3+; L-Lysine; L-Phenylalanine; Potassium; Methanol; Butyrate (n-C4:0); Benzaldehyde; Benzoate; Calcium; 1,5-Diaminopentane; Catechol; Choline sulfate; Citrate; Magnesium; Mn2+; Co2+; Zinc; Succinate; Formate; Oxalate; CO2; Cytosine; Cu2+; Cyanate; O2; L-Glutamate; Decanoate (n-C10:0); Dodecanoate (n-C12:0); Dihydroxyacetone; D-Lactate; Dimethyl sulfide; Dimethyl sulfoxide; Deoxyribose; Octadecanoate (n-C18:0); Ethanolamine; Ethanol; H2; Fe2+; Enterochelin; Fe-enterobactin; D-Fructose; Glycerophosphoglycerol; Galactitol; D-Glucuronate; Glycerol 3-phosphate; Glycine betaine; Glycerol; Guanine; Hydrogen sulfide; L-Histidine; 4-Hydroxyphenylacetate; 3-(3-hydroxy-phenyl)propionate; Hypoxanthine; Hexanoate (n-C6:0); Taurine; L-Isoleucine; D-Malate; Maltotetraose; D-Mannose 6-phosphate; Two linked disacharide pentapeptide murein units (uncrosslinked, middle of chain); Two disacharide linked murein units, pentapeptide crosslinked tetrapeptide (A2pm->D-ala) (middle of chain); Two disacharide linked murein units, pentapeptide corsslinked tripeptide (A2pm->A2pm) (middle of chain); Three linked disacharide pentapeptide murein units (uncrosslinked, middle of chain); Three disacharide linked murein units (pentapeptide crosslinked tetrapeptide (A2pm->D-ala) tetrapeptide corsslinked tetrapeptide (A2pm->D-ala)) (middle of chain); Two disacharide linked murein units, tetrapeptide corsslinked tetrapeptide (A2pm->D-ala) (middle of chain); Three disacharide linked murein units (tetrapeptide crosslinked tetrapeptide (A2pm->D-ala) & tetrapeptide corsslinked tetrapeptide (A2pm->D-ala)) (middle of chain); Two linked disacharide pentapeptide and tetrapeptide murein units (uncrosslinked, middle of chain); Two linked disacharide tetrapeptide murein units (uncrosslinked, middle of chain); Two linked disacharide tetrapeptide and tripeptide murein units (uncrosslinked, middle of chain); Two linked disacharide pentapeptide and tripeptide murein units (uncrosslinked, middle of chain); L-Methionine; Molybdate; Undecaprenyl-diphospho-N-acetylmuramoyl-(N-acetylglucosamine)-L-ala-D-glu-meso-2,6-diaminopimeloyl-D-ala-D-ala; Undecaprenyl diphosphate; Methanesulfonate; NMN; Nitrite; N Ribosylnicotinamide C11H15N2O5; Nitrate; Octanoate (n-C8:0); Phenylacetic acid; (R)-Pantothenate; Propionate (n-C3:0); O-Phospho-L-serine; Pyruvate; Sulfate; Urate; L-Valine; Raffinose; Ribitol; Spermidine; Urea; D-Ribose; Salmochelin-S4; Shikimate; Sulfite; Sulfur; L-tartrate; Toluene; Trehalose; Thiosulfate; Uracil.
Boundary reactions, cytosol, leaves the system: 4-Hydroxy-benzyl alcohol; 5'-deoxyribose; Bis-molybdopterin guanine dinucleotide; Heme O.